# Tenacibaculum maritimum TM-KORJJ

Carbohydrate-active enzymes of this genome, by CAZy family (locus or protein name [GenBank protein]).
Taxonomy ID: 107401
Lineage: cellular organisms; Bacteria; Pseudomonadati; FCB group; Bacteroidota/Chlorobiota group; Bacteroidota; Flavobacteriia; Flavobacteriales; Flavobacteriaceae; Tenacibaculum
Glycoside Hydrolases (GH) in 14 proteins; GlycosylTransferases (GT) in 31 proteins; Polysaccharide Lyases (PL) in 1 proteins; Carbohydrate Esterases (CE) in 2 proteins; Carbohydrate-Binding Modules (CBM) in 7 proteins

GH3 (1): B9C57_04360 [QCD61829.1]
GH5 (1): B9C57_07135 [QCD62327.1]
GH18+CBM5+CBM73+GH18 (1): B9C57_05720 [QCD62077.1]
GH23 (1): B9C57_09050 [QCD62662.1]
GH33+GH33 (1): B9C57_11355 [QCD63079.1]
GH73+CBM50 (1): B9C57_02405 [QCD61467.1]
GH99 (1): B9C57_05070 [QCD61957.1]
GH104 (1): B9C57_07850 [QCD62460.1]
GH113 (1): B9C57_12205 [QCD63236.1]
GH114 (1): B9C57_04340 [QCD61825.1]
GH166 (1): B9C57_01255 [QCD61253.1]
GH171 (1): B9C57_06625 [QCD62237.1]
GHnc (1): B9C57_07820 [QCD62455.1]
GT2 (11): B9C57_09175 [QCD62683.1]; B9C57_02925 (fragment) [QCD61563.1]; B9C57_05735 [QCD62079.1]; B9C57_07120 [QCD62324.1]; B9C57_02930 (fragment) [QCD61564.1]; B9C57_12235 [QCD63241.1]; B9C57_07420 [QCD63792.1]; B9C57_13270 [QCD63437.1]; B9C57_12230 [QCD63240.1]; B9C57_13235 [QCD63430.1]; B9C57_12580 [QCD63305.1]
GT4 (9): B9C57_02935 [QCD61565.1]; B9C57_04410 [QCD61837.1]; B9C57_09850 [QCD62809.1]; B9C57_06045 [QCD62136.1]; B9C57_04415 [QCD61838.1]; B9C57_01265 [QCD61255.1]; B9C57_12405 [QCD63271.1]; B9C57_13260 [QCD63435.1]; B9C57_13250 [QCD63433.1]
GT5 (1): B9C57_14660 (fragment) [QCD63691.1]
GT19 (1): B9C57_10835 [QCD62984.1]
GT28 (1): B9C57_01340 [QCD61269.1]
GT30 (1): B9C57_00130 [QCD61061.1]
GT51 (2): B9C57_07080 [QCD62317.1]; B9C57_14500 [QCD63660.1]
GT119 (2): B9C57_01635 [QCD61317.1]; B9C57_01335 [QCD61268.1]
GTnc (3): B9C57_02520 [QCD61487.1]; B9C57_06595 [QCD62232.1]; B9C57_07140 [QCD62328.1]
PL8 (1): B9C57_08505 [QCD62576.1]
CE11 (1): B9C57_05855 [QCD62100.1]
CE14 (1): B9C57_08695 [QCD62609.1]
CBM32+CBM32 (1): B9C57_14045 [QCD63579.1]
CBM50 (1): B9C57_12695 [QCD63327.1]
CBM50+CBM50 (1): B9C57_05715 [QCD62076.1]
CBM50+GH19 (1): B9C57_10215 [QCD62876.1]